One subsystem of Worm-GEM, a genome-scale metabolic model of Caenorhabditis elegans, version 2.1.0: 45 reactions and 29 genes.

- 20-OH-LTB4 + NADPH + 1.5 O2 -> 20-COOH-LTB4 + 2 H2O + NADP+ in the endoplasmic reticulum. Cytochrome P450 Leukotriene B4, no gene assigned. PMID 11160764, 2172735, 3001504.
- 1-lyso-2-arachidonoyl-phosphatidate + H2O <-> 2-arachidonoylglycerol + Pi in the Golgi apparatus. Phosphatidate Phosphatase (EC 3.1.3.4), encoded by plpp-1.1. PMID 11641243.
- 1-lyso-2-arachidonoyl-phosphatidate + H2O <-> 2-arachidonoylglycerol + Pi in the endoplasmic reticulum. Phosphatidate Phosphatase (EC 3.1.3.4), encoded by plpp-1.1. PMID 11641243.
- prostaglandin E2 <-> H2O + prostaglandin A2 in the mitochondria. prostaglandin E2 to prostaglandin A2 conversion, no gene assigned. PMID 10200320, 234423.
- GSH + prostaglandin A2 <-> S-(PGA2)-glutathione in the mitochondria. Glutathione Transferase (EC 2.5.1.18), encoded by gst-42 or gstk-1. PMID 9755286.
- 6,7-dihydro-5-oxo-12-epi-LTB4 + ATP + CoA -> 5-oxo-12(R)-hydroxy-eicosa-(8E,10E,14Z)-trienoyl-CoA + AMP + PPi in the mitochondria. long-chain-fatty-acid-CoA ligase (EC 6.2.1.3), encoded by acs-17 or acs-13. PMID 9784915.
- 6,7-dihydro-5-oxo-12-epi-LTB4 + ATP + CoA -> 5-oxo-12(R)-hydroxy-eicosa-(8E,10E,14Z)-trienoyl-CoA + AMP + PPi in the endoplasmic reticulum. long-chain-fatty-acid-CoA ligase (EC 6.2.1.3), encoded by acs-17 or acs-13. PMID 9784915.
- 6,7-dihydro-5-oxo-12-epi-LTB4 + ATP + CoA -> 5-oxo-12(R)-hydroxy-eicosa-(8E,10E,14Z)-trienoyl-CoA + AMP + PPi in the peroxisome. long-chain-fatty-acid-CoA ligase (EC 6.2.1.3), encoded by acs-17 or acs-13. PMID 9784915.
- 3(S),12(R)-dihydroxy-5-oxo-eicosa-(8E,10E,14Z)-trienoyl-CoA + NAD+ <-> 3,5-dioxo-12(R)-hydroxy-eicosa-(8E,10E,14Z)-trienoyl-CoA + H+ + NADH in the cytosol. 3-hydroxyacyl-CoA dehydrogenase (EC 1.1.1.35), encoded by ard-1. PMID 7649996.
- 3-oxo-10(R)-hydroxy-octadeca-(6E,8E,12Z)-trienoyl-CoA + H2O <-> 3-oxo-10(R)-hydroxy-octadeca-(6E,8E,12Z)-trienoate + CoA + H+ in the cytosol. palmitoyl-CoA hydrolase (EC 3.1.2.2), encoded by T05E7.1 or C31H5.6. PMID 11673457.
- 3(S),12(S)-dihydroxy-5-oxo-eicosa-(8E,10E,14Z)-trienoyl-CoA + NAD+ <-> 3,5-dioxo-12(S)-hydroxy-eicosa-(8E,10E,14Z)-trienoyl-CoA + H+ + NADH in the cytosol. 3-hydroxyacyl-CoA dehydrogenase (EC 1.1.1.35), encoded by ard-1. PMID 7649996.
- 3-oxo-10(S)-hydroxy-octadeca-(6E,8E,12Z)-trienoyl-CoA + H2O <-> 3-oxo-10(S)-hydroxy-octadeca-(6E,8E,12Z)-trienoate + CoA + H+ in the cytosol. palmitoyl-CoA hydrolase (EC 3.1.2.2), encoded by T05E7.1 or C31H5.6. PMID 11673457.
- prostaglandin J2 <-> delta-12-prostaglandin J2 in the mitochondria. FMN reductase (NADPH) (prostaglandin J2) (EC 1.5.1.38, 1.5.1.39, 1.5.1.41), no gene assigned. PMID 11786541, 8521498.
- delta-12-prostaglandin J2 + GSH <-> S-(9-deoxy-delta9,12-PGD2)-glutathione in the mitochondria. Glutathione Transferase (EC 2.5.1.18), encoded by gst-42 or gstk-1. PMID 9755286.
- prostaglandin J2 <-> delta-12-prostaglandin J2 in the endoplasmic reticulum. prostaglandin J2 to delta-12-prostaglandin J2 conversion, no gene assigned. PMID 11786541, 8521498.
- 10,11-dihydro-12-epi-LTB4 + H+ + NADPH + O2 -> 20-OH-10,11-dihydro-LTB4 + H2O + NADP+ in the cytosol. Leukotriene-B4 20-Monooxygenase (EC 1.14.14.94), no gene assigned. PMID 8244977, 9862787.
- 3(S),10(R)-OH-octadeca-6-trans-4,12-cis-trienoyl-CoA + H2O <-> 3(S),10(R)-OH-octadeca-6-trans-4,12-cis-trienoate + CoA + H+ in the cytosol. palmitoyl-CoA hydrolase (EC 3.1.2.2), encoded by T05E7.1 or C31H5.6. PMID 11673457.
- 10,11-dihydro-12-epi-LTB4 + ATP + CoA -> 10,11-dihydro-LTB4-CoA + AMP + PPi in the mitochondria. long-chain-fatty-acid-CoA ligase (EC 6.2.1.3), encoded by acs-17 or acs-13. PMID 9784915.
- 10,11-dihydro-12-epi-LTB4 + ATP + CoA -> 10,11-dihydro-LTB4-CoA + AMP + PPi in the endoplasmic reticulum. long-chain-fatty-acid-CoA ligase (EC 6.2.1.3), encoded by acs-17 or acs-13. PMID 9784915.
- 10,11-dihydro-12-epi-LTB4 + ATP + CoA -> 10,11-dihydro-LTB4-CoA + AMP + PPi in the peroxisome. long-chain-fatty-acid-CoA ligase (EC 6.2.1.3), encoded by acs-17 or acs-13. PMID 9784915.
- 3(S),5(S),12(R)-trihydroxy-eicosa-8-trans-6,14-cis-trienoyl-CoA + NAD+ <-> 3-oxo-5(S),12(R)-dihydroxy-eicosa-8-trans-6,14-cis-trienoyl-CoA + H+ + NADH in the cytosol. 3-hydroxyacyl-CoA dehydrogenase (EC 1.1.1.35), encoded by ard-1. PMID 11368003, 9862787.
- 3 arachidonate + 5 H+ + 5 O2- -> 3 9-peroxy-(5Z,7E,11Z,14Z)-eicosatetraenoate + 4 H2O in the cytosol. arachidonate to 9-peroxy-(5Z,7E,11Z,14Z)-eicosatetraenoate conversion, no gene assigned. PMID 2123555.
- 3 arachidonate + 5 H+ + 5 O2- -> 3 12-peroxy-(5Z,8Z,10E,14Z)-eicosatetraenoate + 4 H2O in the cytosol. arachidonate to 12-peroxy-(5Z,8Z,10E,14Z)-eicosatetraenoate conversion, no gene assigned. PMID 2123555.
- 4 arachidonate + 5 O2 -> 4 8-peroxy-(5Z,9E,11Z,14Z)-eicosatetraenoate + 2 H2O in the cytosol. arachidonate to 8-peroxy-(5Z,9E,11Z,14Z)-eicosatetraenoate conversion, no gene assigned. PMID 2123555.
- 3 arachidonate + 5 H+ + 5 O2- -> 3 11-peroxy-(5Z,8Z,12E,14Z)-eicosatetraenoate + 4 H2O in the cytosol. arachidonate to 11-peroxy-(5Z,8Z,12E,14Z)-eicosatetraenoate conversion, no gene assigned. PMID 2123555.
- 15(S)-HPETE <-> 15(S)-HEPE + H2O in the cytosol. palmitoyl-CoA hydrolase (15(S)-HPETE) (EC 3.1.2.2), no gene assigned. PMID 11034610.
- 9-deoxy-delta12-PGD2 + GSH <-> S-(9-deoxy-delta12-PGD2)-glutathione in the mitochondria. Glutathione Transferase (EC 2.5.1.18), encoded by gst-42 or gstk-1. PMID 9755286.
- GSH + prostaglandin J2 <-> S-(PGJ2)-glutathione in the mitochondria. Glutathione Transferase (EC 2.5.1.18), encoded by gst-42 or gstk-1. PMID 9755286.
- 2 H+ + prostaglandin D2 <-> 9-deoxy-delta12-PGD2 + H2O in the endoplasmic reticulum. arachidonate 5-lipoxygenase (prostaglandin D2) (EC 1.13.11.34), no gene assigned. PMID 9755286.
- GSH + prostaglandin A1 <-> S-(PGA1)-glutathione in the mitochondria. Glutathione Transferase (EC 2.5.1.18), encoded by gst-42 or gstk-1. PMID 9755286.
- 18-CoA-18-oxo-dinor-LTB4 + H2O <-> CoA + H+ + omega-carboxy-trinor-LTB4 in the cytosol. palmitoyl-CoA hydrolase (EC 3.1.2.2), encoded by T05E7.1 or C31H5.6. PMID 11673457.
- 20-CoA-20-oxo-18r-hydroxy-LTB4 + NAD+ <-> 18,20-dioxo-20-CoA-LTB4 + H+ + NADH in the cytosol. 3-hydroxyacyl-CoA dehydrogenase (EC 1.1.1.35), encoded by ard-1. PMID 12054595.
- prostaglandin H1 <-> prostaglandin E1 in the nucleus. Prostaglandin-E Synthase (EC 5.3.99.3), encoded by daf-41. PMID 9115911, 9732298.
- 12-oxo-20-carboxy-LTB4 + H+ + NADPH <-> 12-oxo-10,11-dihydro-20-COOH-LTB4 + NADP+ in the mitochondria. Carbonyl Reductase (NADPH) (EC 1.1.1.184), encoded by dhs-13. PMID 8244977, 9862787.
- 12-oxo-20-carboxy-LTB4 + H+ + NADPH <-> 12-oxo-10,11-dihydro-20-COOH-LTB4 + NADP+ in the peroxisome. Carbonyl Reductase (NADPH) (EC 1.1.1.184), encoded by dhs-13. PMID 8244977, 9862787.
- (13E)-11alpha-hydroxy-9,15-dioxoprost-13-enoate + H+ + NADPH <-> NADP+ + prostaglandin E1 in the cytosol. (13E)-(15S)-11alpha,15-dihydroxy-9-oxoprost-13-enoate:NADP+ 15-oxidoreductase (EC 1.1.1.197), encoded by dhs-13 or F20G2.1 or F20G2.2 or ZK697.14 or dhs-12 or dhs-31 or C55A6.3 or C55A6.4 or C55A6.6 or C55A6.7 or sdz-8.
- H2O + leukotriene C4 <-> glycine + leukotriene F4 in the cytosol. leukotriene C4 hydrolysis, no gene assigned.
- H2O + LTD4 <-> glycine + leukotriene E4 in the cytosol. LTD4 hydrolysis, no gene assigned.
- H2O + leukotriene F4 <-> glutamate + leukotriene E4 in the cytosol. leukotriene F4 hydrolysis, no gene assigned.
- H2O + leukotriene C4 <-> glutamate + LTD4 in the endoplasmic reticulum. leukotriene-C4 hydrolase (EC 2.3.2.2), encoded by Y7A9A.1 or C53D5.5.
- arachidonate + H+ + NADPH + O2 -> 12-hydroxy-arachidonate + H2O + NADP+ in the endoplasmic reticulum. cytochrome P450 (arachidonate) (EC 1.14.14.1), encoded by cyp-33A1 or cyp-33C2 or cyp-33C4 or cyp-33D1 or cyp-33D3.
- prostaglandin D2 <-> prostaglandin H2 in the endoplasmic reticulum. prostaglandin-D synthase (prostaglandin D2) (EC 5.3.99.2), encoded by gst-11.
- prostaglandin E2 <-> prostaglandin H2 in the endoplasmic reticulum. prostaglandin E synthase (prostaglandin E2) (EC 5.3.99.3), encoded by daf-41 or pges-2.
- 20-OH-LTB4 + O2 -> 20-COOH-LTB4 + H+ + H2O in the endoplasmic reticulum. 20-OH-LTB4 to 20-COOH-LTB4 conversion, no gene assigned.
- H2O + thromboxane A2 -> thromboxane B2 in the cytosol. Formation of Thromboxane B2, no gene assigned. PMID 21962087.

Subsystem: Eicosanoid metabolism